Organism: Cenchrus purpureus
Source: MapMan bin assignment (PLAZA 5.0)

Genes assigned to this bin (4):
GWHGAORA021576, GWHGAORA030941, GWHGAORA062934, GWHGAORA062957

MapMan bin: RNA biosynthesis > organelle machinery > RNA polymerase activities > plastid-encoded RNA polymerase (PEP) complex > regulatory co-factor components > component TAC17
Identifier: 15.6.1.2.3.7
Parent bin: RNA biosynthesis > organelle machinery > RNA polymerase activities > plastid-encoded RNA polymerase (PEP) complex > regulatory co-factor components
